One subsystem of AGORA2 Erysipelatoclostridium ramosum ERR2221239, a genome-scale metabolic model of Erysipelatoclostridium ramosum ERR2221239, version 2.01: 5 reactions and 6 genes.

1. lacaldehyde reductase (S-propane-1,2-diol forming), EC 1.1.1.77
   H+ + (S)-lactaldehyde + NADH <-> (S)-propane-1,2-diol + NAD+  (cytosol)
   Genes: ERR2221239.contigs.RAST.CDS.1113

2. Phosphoglycolate Phosphatase, EC 3.1.3.18
   2-phosphonatoglycolate(3-) + H2O -> glycolate + phosphate  (cytosol)
   Genes: ERR2221239.contigs.RAST.CDS.1550 or ERR2221239.contigs.RAST.CDS.2314

3. L(+)-tartrate dehydratase, EC 4.2.1.32
   L-tartrate -> H2O + Oxaloacetate  (cytosol)
   Genes: ERR2221239.contigs.RAST.CDS.516 or ERR2221239.contigs.RAST.CDS.515

4. tartronate semialdehyde reductase irreversible
   2-Hydroxy-3-oxopropanoate + H+ + NADH -> D-glycerate + NAD+  (cytosol)
   Genes: ERR2221239.contigs.RAST.CDS.2820

5. tartronate semialdehyde reductase, NADP, EC 1.1.1.60
   2-Hydroxy-3-oxopropanoate + H+ + NADPH <-> D-glycerate + NADP+  (cytosol)
   Genes: ERR2221239.contigs.RAST.CDS.2820

Subsystem: Glyoxylate and dicarboxylate metabolism